Pathway: Ubiquinone and other terpenoid-quinone biosynthesis - Ciconia boyciana (Oriental stork)
KEGG pathway cboy00130
Organism: Ciconia boyciana (Oriental stork) (Eukaryotes > Animals > Birds > other Neoaves)
Projected from a reference pathway through KEGG orthologs, so not all of it need apply to this organism.
Only part of this genome's gene assignments is listed here.
Class: Metabolism > Metabolism of cofactors and vitamins

Ubiquinone biosynthesis, eukaryotes, 4-hydroxybenzoate + polyprenyl-PP => ubiquinone (module M00128, complete in this genome)
(1) 4-Hydroxybenzoate + all-trans-Polyprenyl diphosphate => 4-Hydroxy-3-polyprenylbenzoate. all-trans-Polyprenyl diphosphate + 4-Hydroxybenzoate <=> 4-Hydroxy-3-polyprenylbenzoate + Diphosphate (R05000, EC 2.5.1.39). Catalysed by 4-hydroxybenzoate polyprenyltransferase: COQ2 (140652352).
(2) 4-Hydroxy-3-polyprenylbenzoate => 3,4-Dihydroxy-5-polyprenylbenzoate. 4-Hydroxy-3-polyprenylbenzoate + 2 Reduced [2Fe-2S] ferredoxin + Oxygen + 2 H+ <=> 3,4-Dihydroxy-5-polyprenylbenzoate + 2 Oxidized [2Fe-2S] ferredoxin + H2O (R08770, EC 1.14.15.45). Catalysed by 4-hydroxy-3-polyprenylbenzoate 5-hydroxylase / 2-methoxy-6-polyprenylphenol 4-hydroxylase: COQ6 (140653618).
(3) 3,4-Dihydroxy-5-polyprenylbenzoate => 3-Methoxy-4-hydroxy-5-polyprenylbenzoate. 3,4-Dihydroxy-5-polyprenylbenzoate + S-Adenosyl-L-methionine <=> 3-Methoxy-4-hydroxy-5-polyprenylbenzoate + S-Adenosyl-L-homocysteine (R08771, EC 2.1.1.114). Catalysed by polyprenyldihydroxybenzoate methyltransferase / 3-demethylubiquinol 3-O-methyltransferase: COQ3 (140648985).
(4) 3-Methoxy-4-hydroxy-5-polyprenylbenzoate => 2-Polyprenyl-6-methoxyphenol. 3-Methoxy-4-hydroxy-5-polyprenylbenzoate <=> 2-Polyprenyl-6-methoxyphenol + CO2 (R08772, EC 4.1.1.130). Catalysed by 4-hydroxy-3-methoxy-5-polyprenylbenzoate decarboxylase: COQ4 (140661360).
(5) 2-Polyprenyl-6-methoxyphenol => 2-Methoxy-6-all-trans-polyprenyl-1,4-benzoquinol. 2-Polyprenyl-6-methoxyphenol + 2 Reduced [2Fe-2S] ferredoxin + Oxygen + 2 H+ <=> 2-Methoxy-6-all-trans-polyprenyl-1,4-benzoquinol + 2 Oxidized [2Fe-2S] ferredoxin + H2O (R13426, EC 1.14.15.46). Catalysed by 4-hydroxy-3-polyprenylbenzoate 5-hydroxylase / 2-methoxy-6-polyprenylphenol 4-hydroxylase: COQ6.
(6) 2-Methoxy-6-all-trans-polyprenyl-1,4-benzoquinol => 5-Methoxy-2-methyl-3-(all-trans-polyprenyl)benzene-1,4-diol. S-Adenosyl-L-methionine + 2-Methoxy-6-all-trans-polyprenyl-1,4-benzoquinol <=> S-Adenosyl-L-homocysteine + 5-Methoxy-2-methyl-3-(all-trans-polyprenyl)benzene-1,4-diol (R09737, EC 2.1.1.201). Catalysed by 2-methoxy-6-polyprenyl-1,4-benzoquinol methylase: COQ5 (140659744).
(7) 5-Methoxy-2-methyl-3-(all-trans-polyprenyl)benzene-1,4-diol <=> 2-Polyprenyl-3-methyl-6-methoxy-1,4-benzoquinone. Reaction R13456.
(8) 2-Polyprenyl-3-methyl-6-methoxy-1,4-benzoquinone => 2-Polyprenyl-3-methyl-5-hydroxy-6-methoxy-1,4-benzoquinone. 2-Polyprenyl-3-methyl-6-methoxy-1,4-benzoquinone + NADH + Oxygen <=> 2-Polyprenyl-3-methyl-5-hydroxy-6-methoxy-1,4-benzoquinone + NAD+ + H2O (R13408, EC 1.14.13.253). Catalysed by 3-demethoxyubiquinone 3-hydroxylase (NADH): COQ7 (140659177).
(9) 2-Polyprenyl-3-methyl-5-hydroxy-6-methoxy-1,4-benzoquinone <=> Ubiquinone. 2-Polyprenyl-3-methyl-5-hydroxy-6-methoxy-1,4-benzoquinone + S-Adenosyl-L-methionine <=> Ubiquinone + S-Adenosyl-L-homocysteine (R08781, EC 2.1.1.64). Catalysed by polyprenyldihydroxybenzoate methyltransferase / 3-demethylubiquinol 3-O-methyltransferase: COQ3.

Further reactions
  Phylloquinol => Vitamin K1 epoxide. Gla protein + Vitamin K1 epoxide + H2O <=> Gla protein precursor + Phylloquinol + CO2 + Oxygen (R05144, EC 4.1.1.90). Catalysed by vitamin K-dependent gamma-carboxylase: GGCX (140643794).
  Vitamin K1 epoxide => Phylloquinone. Phylloquinone + Oxidized dithiothreitol + H2O <=> Vitamin K1 epoxide + Dithiothreitol (R03511, EC 1.17.4.4). Catalysed by vitamin-K-epoxide reductase (warfarin-sensitive): VKORC1 (140645694), VKORC1L1 (140661061).
  Menaquinol => 2,3-Epoxymenaquinone. 2,3-Epoxymenaquinone + Gla protein + H2O <=> Menaquinol + Gla protein precursor + CO2 + Oxygen (R09991, EC 4.1.1.90). Catalysed by vitamin K-dependent gamma-carboxylase: GGCX.
  2,3-Epoxymenaquinone => Menaquinone. 2,3-Epoxymenaquinone + Dithiothreitol <=> Menaquinone + Oxidized dithiothreitol + H2O (R09992, EC 1.17.4.4). Catalysed by vitamin-K-epoxide reductase (warfarin-sensitive): VKORC1, VKORC1L1.
  L-Tyrosine => 3-(4-Hydroxyphenyl)pyruvate. L-Tyrosine + 2-Oxoglutarate <=> 3-(4-Hydroxyphenyl)pyruvate + L-Glutamate (R00734, EC 2.6.1.5). Catalysed by tyrosine aminotransferase: 140656927.
  2-Hexaprenyl-3-methyl-5-hydroxy-6-methoxy-1,4-benzoquinone => Ubiquinone. 2-Hexaprenyl-3-methyl-5-hydroxy-6-methoxy-1,4-benzoquinone + S-Adenosyl-L-methionine <=> Ubiquinone-6 + S-Adenosyl-L-homocysteine (R02175, EC 2.1.1.64). Catalysed by polyprenyldihydroxybenzoate methyltransferase / 3-demethylubiquinol 3-O-methyltransferase: COQ3.
  S-Adenosyl-L-methionine + 3-Demethylubiquinone-9 <=> S-Adenosyl-L-homocysteine + Ubiquinone-9 (R07235, EC 2.1.1.64). Catalysed by polyprenyldihydroxybenzoate methyltransferase / 3-demethylubiquinol 3-O-methyltransferase: COQ3.
  2-Polyprenyl-6-methoxyphenol + Oxygen <=> 2-Polyprenyl-6-methoxy-1,4-benzoquinone + H2O (R08773, EC 1.14.13.-). Catalysed by 4-hydroxy-3-polyprenylbenzoate 5-hydroxylase / 2-methoxy-6-polyprenylphenol 4-hydroxylase: COQ6.
  2-Polyprenyl-6-methoxy-1,4-benzoquinone + S-Adenosyl-L-methionine <=> 2-Polyprenyl-3-methyl-6-methoxy-1,4-benzoquinone + S-Adenosyl-L-homocysteine (R08774). Catalysed by 2-methoxy-6-polyprenyl-1,4-benzoquinol methylase: COQ5.

Modules complete in this genome
  Ubiquinone biosynthesis, eukaryotes, 4-hydroxybenzoate + polyprenyl-PP => ubiquinone (M00128)
